Organism: Gossypium hirsutum
Source: MapMan bin assignment (PLAZA 5.0)

Plastidial (41):
Gohir.1Z050066, Gohir.A01G005900, Gohir.A03G137900, Gohir.A04G039120, Gohir.A04G039150, Gohir.A05G092100, Gohir.A05G319700, Gohir.A06G030375, Gohir.A06G065800, Gohir.A06G110000, Gohir.A07G138500, Gohir.A07G174100, Gohir.A08G014500, Gohir.A08G095662, Gohir.A08G123000, Gohir.A09G024400, Gohir.A09G178000, Gohir.A11G164200, Gohir.A11G276000, Gohir.A12G075200, Gohir.A12G199200, Gohir.A12G265900, Gohir.D01G006000, Gohir.D02G160900, Gohir.D05G092900,
Gohir.D05G322000, Gohir.D06G029600, Gohir.D06G064400, Gohir.D06G112000, Gohir.D07G143600, Gohir.D07G181300, Gohir.D08G025100, Gohir.D08G078500, Gohir.D08G144400, Gohir.D09G023600, Gohir.D09G173600, Gohir.D11G170500, Gohir.D11G286400, Gohir.D12G073300, Gohir.D12G201900, Gohir.D12G266100

Mitochondrial (41):
Gohir.A05G412000, Gohir.A09G213532, Gohir.A02G108507, Gohir.A12G191400, Gohir.D01G143333, Gohir.D13G119800, Gohir.D03G169466, Gohir.D11G331550, Gohir.D05G340000, Gohir.D04G058200, Gohir.D04G035400, Gohir.D05G367700, Gohir.D06G186600, Gohir.A10G052700, Gohir.A02G108506, Gohir.D12G193700, Gohir.A12G116801, Gohir.D07G150400, Gohir.A11G314450, Gohir.D03G069704, Gohir.A06G179600, Gohir.D10G054500, Gohir.D08G060600, Gohir.A05G253000, Gohir.A04G043900,
Gohir.A03G002901, Gohir.D06G194300, Gohir.A06G188200, Gohir.D04G004000, Gohir.A04G018300, Gohir.A13G116700, Gohir.D05G005900, Gohir.A05G005000, Gohir.A08G050800, Gohir.D12G120300, Gohir.D05G254900, Gohir.A05G355000, Gohir.D02G136200, Gohir.A05G380200, Gohir.A03G111600, Gohir.D09G211130

MapMan bin: RNA processing > organelle machinery > pre-mRNA splicing
Identifier: 16.11.4
Parent bin: RNA processing > organelle machinery
Child terms with annotated genes: RNA processing > organelle machinery > pre-mRNA splicing > plastidial RNA splicing (41); RNA processing > organelle machinery > pre-mRNA splicing > mitochondrial RNA splicing (41)
